Riboflavin metabolism - Idiomarina piscisalsi
KEGG pathway ipi00740
Organism: Idiomarina piscisalsi (Prokaryotes > Bacteria > other Gammaproteobacteria > Idiomarina)
Derived from the reference map by orthology, which does not show that the pathway is active here.
Class: Metabolism > Metabolism of cofactors and vitamins

Riboflavin biosynthesis, plants and bacteria, GTP => riboflavin/FMN/FAD (module M00125, complete in this genome)
Step 1: GTP => 2,5-Diamino-6-(5-phospho-D-ribosylamino)pyrimidin-4(3H)-one. GTP + 4 H2O <=> Formate + 2,5-Diamino-6-(5-phospho-D-ribosylamino)pyrimidin-4(3H)-one + 2 Orthophosphate (R00425, EC 3.5.4.25). Catalysed by 3,4-dihydroxy 2-butanone 4-phosphate synthase / GTP cyclohydrolase II: ribB (CEW91_03770).
Step 2: 2,5-Diamino-6-(5-phospho-D-ribosylamino)pyrimidin-4(3H)-one => 5-Amino-6-(5'-phosphoribosylamino)uracil. 2,5-Diamino-6-(5-phospho-D-ribosylamino)pyrimidin-4(3H)-one + H2O <=> 5-Amino-6-(5'-phosphoribosylamino)uracil + Ammonia (R03459, EC 3.5.4.26). Catalysed by diaminohydroxyphosphoribosylaminopyrimidine deaminase / 5-amino-6-(5-phosphoribosylamino)uracil reductase: ribD (CEW91_03765).
Step 3: 5-Amino-6-(5'-phosphoribosylamino)uracil => 5-Amino-6-(5'-phospho-D-ribitylamino)uracil. 5-Amino-6-(5'-phospho-D-ribitylamino)uracil + NADP+ <=> 5-Amino-6-(5'-phosphoribosylamino)uracil + NADPH + H+ (R03458, EC 1.1.1.193). Catalysed by diaminohydroxyphosphoribosylaminopyrimidine deaminase / 5-amino-6-(5-phosphoribosylamino)uracil reductase: ribD.
Step 4: 5-Amino-6-(5'-phospho-D-ribitylamino)uracil => 5-Amino-6-(1-D-ribitylamino)uracil. 5-Amino-6-(5'-phospho-D-ribitylamino)uracil + H2O <=> 5-Amino-6-(1-D-ribitylamino)uracil + Orthophosphate (R07280, EC 3.1.3.104). Catalysed by FMN hydrolase / 5-amino-6-(5-phospho-D-ribitylamino)uracil phosphatase: CEW91_00350.
Step 5: New starting compound: D-Ribulose 5-phosphate => L-3,4-Dihydroxybutan-2-one 4-phosphate. D-Ribulose 5-phosphate <=> L-3,4-Dihydroxybutan-2-one 4-phosphate + Formate (R07281, EC 4.1.99.12). Catalysed by 3,4-dihydroxy 2-butanone 4-phosphate synthase / GTP cyclohydrolase II: ribB.
Step 6: 5-Amino-6-(1-D-ribitylamino)uracil + L-3,4-Dihydroxybutan-2-one 4-phosphate => 6,7-Dimethyl-8-(D-ribityl)lumazine. 5-Amino-6-(1-D-ribitylamino)uracil + L-3,4-Dihydroxybutan-2-one 4-phosphate <=> 6,7-Dimethyl-8-(D-ribityl)lumazine + 2 H2O + Orthophosphate (R04457, EC 2.5.1.78). Catalysed by 6,7-dimethyl-8-ribityllumazine synthase: CEW91_02445.
Step 7: 6,7-Dimethyl-8-(D-ribityl)lumazine => Riboflavin. 2 6,7-Dimethyl-8-(D-ribityl)lumazine <=> Riboflavin + 5-Amino-6-(1-D-ribitylamino)uracil (R00066, EC 2.5.1.9). Catalysed by riboflavin synthase: CEW91_05710.
Step 8: Riboflavin => FMN. ATP + Riboflavin <=> ADP + FMN (R00549, EC 2.7.1.26). Catalysed by riboflavin kinase / FMN adenylyltransferase: ribF (CEW91_09050).
Step 9: FMN => FAD. ATP + FMN <=> Diphosphate + FAD (R00161, EC 2.7.7.2). Catalysed by riboflavin kinase / FMN adenylyltransferase: ribF.

Further reactions
- FMN => Riboflavin. FMN + H2O <=> Riboflavin + Orthophosphate (R00548, EC 3.1.3.102). Catalysed by FMN hydrolase / 5-amino-6-(5-phospho-D-ribitylamino)uracil phosphatase: CEW91_00350.
- Riboflavin => Reduced riboflavin. Reduced riboflavin + NADP+ <=> Riboflavin + NADPH + H+ (R05707, EC 1.5.1.41). Catalysed by NAD(P)H-flavin reductase: CEW91_01285.
- FMN => Reduced FMN. Reduced FMN + NAD+ <=> FMN + NADH + H+ (R05705, EC 1.5.1.41). Catalysed by NAD(P)H-flavin reductase: CEW91_01285.
- Dimethylallyl phosphate + Reduced FMN => Prenylated FMNH2. Dimethylallyl phosphate + Reduced FMN <=> Prenylated FMNH2 + Orthophosphate (R11225, EC 2.5.1.129). Catalysed by flavin prenyltransferase: CEW91_01825.
- Riboflavin => Reduced riboflavin. Reduced riboflavin + NAD+ <=> Riboflavin + NADH + H+ (R09750, EC 1.5.1.41). Catalysed by NAD(P)H-flavin reductase: CEW91_01285.
- Dimethylallyl diphosphate => Dimethylallyl phosphate. Dimethylallyl diphosphate + H2O <=> Dimethylallyl phosphate + Orthophosphate (R12896, EC 3.6.1.-). Catalysed by ADP-ribose diphosphatase: CEW91_03245.

Modules complete in this genome
- Riboflavin biosynthesis, plants and bacteria, GTP => riboflavin/FMN/FAD (M00125)
